L-phenylalanine biosynthesis in Acidithrix ferrooxidans

Class: Amino-acid biosynthesis. Proteins placed by automatic annotation (unreviewed entries).

Sub-pathway: phenylpyruvate from prephenate
Step 1 of 1: prephenate dehydratase (EC 4.2.1.51). Genes: pheA2 (AXFE_08440, A0A0D8HKH9), pheA1 (AXFE_06580, A0A0D8HMX8)
  prephenate + H(+) = 3-phenylpyruvate + CO2 + H2O [RHEA:21648]
